Regulon: augustus_masked-scaffold02383-abinit-gene-0.6 targets (part 3 of 9)
Species: Castanea mollissima
Database: PlantRegMap

Genes with the motif in their promoter, continued:
augustus_masked-scaffold02240-abinit-gene-0.2, g67845, g68890, g53269, g37276, maker-scaffold04860-snap-gene-0.7, g57701, g64056, augustus_masked-scaffold12357-abinit-gene-0.0, g8846, g58937, augustus_masked-scaffold08404-abinit-gene-0.3, maker-scaffold09280-snap-gene-0.9, g19944, augustus_masked-scaffold03260-abinit-gene-0.6, g44360, g38445, g9448, g57591, g3471, g18668, g44702, maker-scaffold03535-snap-gene-0.27, g51731, g10210,
g17601, augustus_masked-scaffold11765-abinit-gene-0.1, g64894, maker-scaffold04589-snap-gene-0.19, g38029, snap_masked-scaffold04303-abinit-gene-0.17, g17074, g20013, g7499, g73129, g73246, g1974, augustus_masked-scaffold03478-abinit-gene-0.0, g54884, g59500, snap_masked-scaffold00795-abinit-gene-0.46, g17842, g50677, g15111, maker-scaffold02221-augustus-gene-0.25, g3718, g7930, g79536, g23755, g53170,
g18780, g29205, g1792, g32003, maker-scaffold14002-augustus-gene-0.10, augustus_masked-scaffold17328-abinit-gene-0.0, g5333, augustus_masked-scaffold02949-abinit-gene-0.5, g43122, g31285, g52937, g40389, maker-scaffold23477-augustus-gene-0.2, augustus_masked-scaffold02219-abinit-gene-0.1, g10785, g27212, maker-scaffold05058-snap-gene-0.20, g52446, maker-scaffold01163-augustus-gene-0.28, maker-scaffold09164-augustus-gene-0.13, g31476, g18813, maker-scaffold06798-augustus-gene-0.3, g65598, maker-scaffold00024-snap-gene-1.54,
g62907, g26575, maker-scaffold01935-snap-gene-0.30, g17726, maker-scaffold11374-augustus-gene-0.4, g30957, g54483, g49744, maker-scaffold01512-snap-gene-0.32, g57079, maker-scaffold00655-snap-gene-0.61, maker-scaffold00073-augustus-gene-0.22, g13702, g34988, g32381, g47819, maker-scaffold19553-augustus-gene-0.4, g14958, g15821, g45103, g42104, augustus_masked-scaffold21700-abinit-gene-0.0, maker-scaffold01631-augustus-gene-0.37, g26869, g26422,
g50666, g38923, maker-scaffold15381-augustus-gene-0.4, maker-scaffold00393-augustus-gene-1.10, g30916, g34938, g65258, snap_masked-scaffold08079-abinit-gene-0.10, augustus_masked-scaffold00858-abinit-gene-0.12, maker-scaffold01021-snap-gene-0.51, g21107, g25397, snap_masked-scaffold37502-abinit-gene-0.2, maker-scaffold07049-snap-gene-0.17, maker-scaffold00006-augustus-gene-1.53, g69243, g50476, g36486, g47480, g11885, maker-scaffold20937-augustus-gene-0.3, g13349, g10815, g39910, g30695,
g15858, g24205, maker-scaffold00517-snap-gene-0.36, augustus_masked-scaffold08495-abinit-gene-0.0, g17508, maker-scaffold07252-augustus-gene-0.15, maker-scaffold05403-snap-gene-0.22, g45061, maker-scaffold00423-augustus-gene-0.26, g30983, augustus_masked-scaffold00311-abinit-gene-0.8, g29924, maker-scaffold00530-snap-gene-0.32, maker-scaffold11202-augustus-gene-0.5, g5710, maker-scaffold06444-augustus-gene-0.12, g54378, g29943, g9670, augustus_masked-scaffold06898-abinit-gene-0.0, g25331, g35148, maker-scaffold12445-snap-gene-0.14, g453, g58092,
g26526, maker-scaffold00157-augustus-gene-0.49, g8619, maker-scaffold05317-snap-gene-0.17, g54254, g45515, g2165, g27643, g74359, snap_masked-scaffold15627-abinit-gene-0.3, g36342, g66818, snap_masked-scaffold00517-abinit-gene-0.17, g10907, g28189, g14757, maker-scaffold00987-snap-gene-0.35, augustus_masked-scaffold00885-abinit-gene-0.0, g31677, g23171, maker-scaffold03611-augustus-gene-0.15, g41836, snap_masked-scaffold02550-abinit-gene-0.19, g3016, g31768,
g24000, g56142, g75362, g10565, g66653, g56191, maker-scaffold00264-snap-gene-0.34, g44169, g36841, g21465, g18538, maker-scaffold01060-snap-gene-0.29, g24758, augustus_masked-scaffold22805-abinit-gene-0.1, g57702, g24954, maker-scaffold00789-snap-gene-0.44, g10250, maker-scaffold09486-snap-gene-0.12, maker-scaffold05498-augustus-gene-0.12, maker-scaffold01645-snap-gene-0.37, g55422, g51450, g10569, g21076,
g10920, snap_masked-scaffold03886-abinit-gene-0.19, g77186, maker-scaffold00936-snap-gene-0.44, g15756, g8822, snap_masked-scaffold02352-abinit-gene-0.12, g50641, maker-scaffold07286-snap-gene-0.7, snap_masked-scaffold00034-abinit-gene-1.24, g41566, g6084, g37757, g53347, maker-scaffold00724-snap-gene-0.46, g34706, g28031, maker-scaffold03781-augustus-gene-0.19, g72496, maker-scaffold11217-snap-gene-0.11, maker-scaffold18226-augustus-gene-0.7, g28907, g74241, maker-scaffold04477-snap-gene-0.22, g78074,
augustus_masked-scaffold00634-abinit-gene-0.18, g33109, maker-scaffold00692-snap-gene-0.31, g9788, g38001, maker-scaffold00373-augustus-gene-0.36, maker-scaffold05999-snap-gene-0.16, g42366, maker-scaffold08065-augustus-gene-0.11, g52403, maker-scaffold04059-snap-gene-0.17, g24358, g47190, maker-scaffold12191-snap-gene-0.5, maker-scaffold04960-augustus-gene-0.22, maker-scaffold06721-augustus-gene-0.10, g37513, g43317, g2282, g21434, maker-scaffold08591-augustus-gene-0.10, g36853, g46466, g9483, g63047,
g38553, snap_masked-scaffold10351-abinit-gene-0.11, g41312, g63603, g45734, g28319, g45216, g20862, g41237, maker-scaffold09210-augustus-gene-0.6, g22956, g31926, augustus_masked-scaffold08626-abinit-gene-0.2, g40281, maker-scaffold01800-snap-gene-0.38, augustus_masked-scaffold07595-abinit-gene-0.1, maker-scaffold05703-augustus-gene-0.7, maker-scaffold02005-snap-gene-0.26, augustus_masked-scaffold07760-abinit-gene-0.2, g7120, g45472, maker-scaffold00150-snap-gene-1.25, g26731, maker-scaffold00103-snap-gene-1.35, augustus_masked-scaffold12375-abinit-gene-0.2,
g62753, g871, g51564, snap_masked-scaffold02495-abinit-gene-0.17, g35973, g51021, g75177, maker-scaffold01188-snap-gene-0.36, maker-scaffold00547-snap-gene-0.28, g50799, g12777, maker-scaffold05331-snap-gene-0.17, g30950, g25476, maker-scaffold05838-augustus-gene-0.2, g51550, snap_masked-scaffold01455-abinit-gene-0.30, augustus_masked-scaffold02560-abinit-gene-0.0, g54583, g32905, g65631, g51030, g2254, snap_masked-scaffold00271-abinit-gene-0.17, augustus_masked-scaffold00764-abinit-gene-0.15,
g24868, g40762, g39269, g7268, g35561, g42047, maker-scaffold01732-augustus-gene-0.25, g68547, g3270, snap_masked-scaffold00910-abinit-gene-0.27, maker-scaffold05578-snap-gene-0.20, g73934, maker-scaffold03678-augustus-gene-0.15, g34676, g17096, maker-scaffold04559-snap-gene-0.22, maker-scaffold00318-augustus-gene-0.31, g44951, snap_masked-scaffold02732-abinit-gene-0.12, g19655, g68271, g25543, g15046, snap_masked-scaffold06377-abinit-gene-0.13, g3939,
g52132, maker-scaffold01048-snap-gene-0.32, snap_masked-scaffold04667-abinit-gene-0.11, maker-scaffold03324-augustus-gene-0.18, g65304, g39092, maker-scaffold05636-augustus-gene-0.11, g34999, g62438, maker-scaffold30656-augustus-gene-0.2, g49229, g10393, augustus_masked-scaffold00195-abinit-gene-1.8, g33920, maker-scaffold00248-snap-gene-0.32, maker-scaffold01298-snap-gene-0.32, snap_masked-scaffold09034-abinit-gene-0.2, maker-scaffold00657-snap-gene-0.39, maker-scaffold03259-augustus-gene-0.38, g19802, g9525, g64086, g25431, g48800, maker-scaffold02900-snap-gene-0.25,
maker-scaffold02012-snap-gene-0.13, g62140, g19069, g6081, g25465, g39578, maker-scaffold31259-snap-gene-0.4, snap_masked-scaffold05377-abinit-gene-0.9, g40916, g3265, g67317, g45835, maker-scaffold04526-augustus-gene-0.19, g15960, g16367, g6444, g31291, g30355, g37564, snap_masked-scaffold09712-abinit-gene-0.7, augustus_masked-scaffold01788-abinit-gene-0.6, snap_masked-scaffold06681-abinit-gene-0.4, g43374, maker-scaffold00479-augustus-gene-0.28, maker-scaffold15671-snap-gene-0.4,
maker-scaffold07801-augustus-gene-0.6, g33842, g65931, augustus_masked-scaffold04602-abinit-gene-0.6, g36056, g24247, g42817, g24659, g3490, maker-scaffold00077-snap-gene-1.33, g12032, g46649, g38887, g55799, g33454, g30650, maker-scaffold20307-snap-gene-0.4, g20694, maker-scaffold25706-augustus-gene-0.2, g39338, g71597, g38250, g10103, g21658, g80268,
g29800, augustus_masked-scaffold06744-abinit-gene-0.0, maker-scaffold01355-augustus-gene-0.27, snap_masked-scaffold07564-abinit-gene-0.4, g52554, g39572, g12964, maker-scaffold02596-snap-gene-0.32, g11298, maker-scaffold00488-augustus-gene-0.26, augustus_masked-scaffold13800-abinit-gene-0.0, augustus_masked-scaffold10389-abinit-gene-0.2, augustus_masked-scaffold06378-abinit-gene-0.4, maker-scaffold06392-augustus-gene-0.14, g48645, g48092, g29031, g43243, maker-scaffold03766-snap-gene-0.26, g40042, g32926, maker-scaffold23268-snap-gene-0.6, g32292, maker-scaffold01610-snap-gene-0.54, augustus_masked-scaffold36641-abinit-gene-0.0,
maker-scaffold10852-snap-gene-0.12, maker-scaffold04305-snap-gene-0.20, maker-scaffold04921-snap-gene-0.16, maker-scaffold00699-snap-gene-0.63, g48564, maker-scaffold04310-snap-gene-0.24, augustus_masked-scaffold04489-abinit-gene-0.4, g32030, g12967, maker-scaffold00073-snap-gene-1.46, maker-scaffold10592-augustus-gene-0.8, g39570, g63833, g77601, g27265, g75213, g66586, g8997, g6042, augustus_masked-scaffold01441-abinit-gene-0.10, g40754, maker-scaffold08217-augustus-gene-0.5, maker-scaffold19632-augustus-gene-0.2, maker-scaffold03630-augustus-gene-0.11, g18520,
maker-scaffold18576-snap-gene-0.3, g12700, g12365, augustus_masked-scaffold29651-abinit-gene-0.0, g34714, g19206, g13723, g20404, maker-scaffold03814-augustus-gene-0.23, g2310, g37599, maker-scaffold15831-augustus-gene-0.6, maker-scaffold34989-augustus-gene-0.0, snap_masked-scaffold16401-abinit-gene-0.3, g36018, g58503, g8759, augustus_masked-scaffold20862-abinit-gene-0.0, snap_masked-scaffold00170-abinit-gene-1.14, augustus_masked-scaffold04465-abinit-gene-0.0, maker-scaffold07681-augustus-gene-0.4, maker-scaffold02441-snap-gene-0.18, g15520, g7493, g14883,
g19001, maker-scaffold06262-snap-gene-0.17, maker-scaffold01976-snap-gene-0.36, g27614, g24488, maker-scaffold01814-snap-gene-0.32, g39125, g30908, g60662, g58908, g54642, maker-scaffold29818-augustus-gene-0.2, g18479, maker-scaffold01144-snap-gene-0.37, g13202, g11554, maker-scaffold04680-augustus-gene-0.20, g23652, g19383, g23074, g52513, g76382, augustus_masked-scaffold02074-abinit-gene-0.7, g52197, g21743,
g59413, g44587, maker-scaffold06264-snap-gene-0.14, g15138, g20740, maker-scaffold09852-snap-gene-0.10, g6762, g68945, g55965, g20716, maker-scaffold25101-snap-gene-0.3, g4860, g15760, g2358, g4873, snap_masked-scaffold07833-abinit-gene-0.9, g21853, maker-scaffold04789-snap-gene-0.21, maker-scaffold05792-augustus-gene-0.11, g30189, maker-scaffold05104-augustus-gene-0.23, g31408, g28346, maker-scaffold00443-snap-gene-1.23, g2920,
maker-scaffold00458-augustus-gene-0.38, g49853, g49382, maker-scaffold07885-augustus-gene-0.6, augustus_masked-scaffold16479-abinit-gene-0.1, maker-scaffold13691-snap-gene-0.9, maker-scaffold02224-augustus-gene-0.21, maker-scaffold08201-snap-gene-0.8, g64886, g48653, augustus_masked-scaffold13359-abinit-gene-0.1, g60156, g26247, maker-scaffold02099-augustus-gene-0.29, maker-scaffold02259-augustus-gene-0.18, g23984, g68682, g395, g58158, g6851, g49226, augustus_masked-scaffold04989-abinit-gene-0.11, augustus_masked-scaffold09531-abinit-gene-0.2, g59293, maker-scaffold01670-augustus-gene-0.27,
g7797, augustus_masked-scaffold00884-abinit-gene-0.12, g42960, g49312, g14626, g79975, maker-scaffold00708-augustus-gene-0.37, g5610, g36368, g61911, augustus_masked-scaffold04789-abinit-gene-0.3, g71735, maker-scaffold04125-snap-gene-0.13, g35465, g6932, augustus_masked-scaffold02562-abinit-gene-0.2, augustus_masked-scaffold11989-abinit-gene-0.2, g20558, g56799, g32515, augustus_masked-scaffold09879-abinit-gene-0.0, g71024, g75192, augustus_masked-scaffold17683-abinit-gene-0.1, g67250,
g14450, g9061, g79509, g5075, g6397, maker-scaffold20904-augustus-gene-0.6, g9339, g51329, g67061, maker-scaffold15093-snap-gene-0.6, g27694, g42516, g32240, g40566, g40761, g73589, g45907, g47765, g69671, g5960, g2706, g20760, g966, g51912, g51134,
g51954, g36556, g5854, g2494, g73140, maker-scaffold16157-snap-gene-0.4, snap_masked-scaffold11078-abinit-gene-0.5, g22999, g69977, g491, augustus_masked-scaffold17491-abinit-gene-0.1, g64000, maker-scaffold01679-augustus-gene-0.37, g68439, g7194, augustus_masked-scaffold30944-abinit-gene-0.0, maker-scaffold00300-augustus-gene-0.24, g6354, augustus_masked-scaffold18232-abinit-gene-0.1, maker-scaffold10020-augustus-gene-0.8, g48207, g20707, g37420, g59030, g29183,
g43384, g51931, maker-scaffold03350-snap-gene-0.23, maker-scaffold00380-snap-gene-0.35, maker-scaffold02613-augustus-gene-0.22, g51936, maker-scaffold01023-augustus-gene-0.26, g48712, g77873, snap_masked-scaffold06946-abinit-gene-0.2, g10737, g8284, g5904, g61923, g42318, maker-scaffold12018-augustus-gene-0.7, g32090, g52886, g35584, maker-scaffold01074-augustus-gene-0.33, maker-scaffold00877-augustus-gene-0.31, maker-scaffold05418-augustus-gene-0.13, augustus_masked-scaffold10998-abinit-gene-0.0, g72725, g1765,
g34391, g10142, g40308, g38813, g69447, maker-scaffold03181-snap-gene-0.25, maker-scaffold01944-snap-gene-0.19, g47616, g11551, g50125, maker-scaffold06991-augustus-gene-0.12, maker-scaffold01732-augustus-gene-0.24, maker-scaffold00362-snap-gene-1.11, g21362, maker-scaffold00711-snap-gene-0.31, g44506, g40647, maker-scaffold04207-snap-gene-0.23, maker-scaffold00777-augustus-gene-0.38, g48958, g58949, g39766, g61695, g6263, maker-scaffold06113-snap-gene-0.13,
maker-scaffold02032-augustus-gene-0.13, maker-scaffold00016-snap-gene-1.29, g65838, g61737, g64735, g38363, maker-scaffold00626-augustus-gene-0.43, g42839, g3136, maker-scaffold09432-augustus-gene-0.9, snap_masked-scaffold10596-abinit-gene-0.6, maker-scaffold06945-snap-gene-0.6, maker-scaffold05879-augustus-gene-0.7, g3837, g28988, maker-scaffold11722-augustus-gene-0.7, g65741, g43032, g22465, g3712, maker-scaffold13651-snap-gene-0.9, g46882, maker-scaffold03107-augustus-gene-0.19, g24483, g23331,
g1037, maker-scaffold03952-augustus-gene-0.13, g76954, g27119, g63487, maker-scaffold05137-snap-gene-0.14, augustus_masked-scaffold02431-abinit-gene-0.8, g45443, maker-scaffold09415-augustus-gene-0.11, g60778, augustus_masked-scaffold14621-abinit-gene-0.0, augustus_masked-scaffold17972-abinit-gene-0.1, g52557, augustus_masked-scaffold05374-abinit-gene-0.0, maker-scaffold03039-snap-gene-0.31, maker-scaffold00260-augustus-gene-0.30, g25408, g70898, g30839, g4716, maker-scaffold06449-snap-gene-0.20, maker-scaffold04086-snap-gene-0.24, snap_masked-scaffold20713-abinit-gene-0.1, maker-scaffold01543-augustus-gene-0.25, g57474,
g65261, g42103, augustus_masked-scaffold04612-abinit-gene-0.1, g48893, g38015, maker-scaffold02682-augustus-gene-0.24, g28015, g54067, g24588, maker-scaffold01918-snap-gene-0.31, g1327, g7577, g12495, snap_masked-scaffold09458-abinit-gene-0.3, g31395, g29632, g42036, maker-scaffold00871-augustus-gene-0.33, g136, g54144, g29844, g32123, g8828, snap_masked-scaffold00810-abinit-gene-0.29, g5088,
maker-scaffold07006-snap-gene-0.14, g7849, g8345, g41650, g70101, g48606, g32660, maker-scaffold00574-snap-gene-0.37, g54346, g9444, augustus_masked-scaffold13150-abinit-gene-0.0, augustus_masked-scaffold07373-abinit-gene-0.0, g63171, g60112, g74323, g4355, g44242, g44280, g39639, maker-scaffold02788-augustus-gene-0.11, g31028, g14808, maker-scaffold01641-augustus-gene-0.28, g20647, g55922,
g71011, g20197, maker-scaffold06765-augustus-gene-0.12, g22815, maker-scaffold04165-augustus-gene-0.21, g30170, maker-scaffold08575-augustus-gene-0.6, g31080, g76816, g14568, maker-scaffold00302-augustus-gene-1.26, augustus_masked-scaffold03914-abinit-gene-0.5, maker-scaffold04373-augustus-gene-0.13, g42549, augustus_masked-scaffold14838-abinit-gene-0.0, maker-scaffold02146-snap-gene-0.28, maker-scaffold02081-augustus-gene-0.35, g65686, maker-scaffold04231-augustus-gene-0.27, g48266, g77448, g8520, maker-scaffold03594-augustus-gene-0.15, g28290, g44905,
g13023, maker-scaffold01486-snap-gene-0.27, g22944, g52162, g51305, g4883, g34588, g67160, g59196, g20438, g27879, g53607, g49866, augustus_masked-scaffold05276-abinit-gene-0.0, maker-scaffold00601-snap-gene-0.27, g55310, g18765, g5762, g20306, g3879, g37382, g38403, g65312, g50352, g1742,
g68397, g69706, maker-scaffold02027-augustus-gene-0.36, g31098, g4081, g43472, maker-scaffold00022-augustus-gene-1.37, g65593, g40325, g38590, maker-scaffold06819-augustus-gene-0.13, g53750, maker-scaffold04258-snap-gene-0.20, maker-scaffold04146-augustus-gene-0.20, g67600, g34540, maker-scaffold10170-snap-gene-0.6, g770, augustus_masked-scaffold07825-abinit-gene-0.1, maker-scaffold01581-snap-gene-0.27, g16489, maker-scaffold00068-snap-gene-1.38, maker-scaffold05364-augustus-gene-0.7, g1464, g44555,
g39335, g70864, g55643, g24882, maker-scaffold03170-augustus-gene-0.21, g40250, g68598, g21883, g21552, augustus_masked-scaffold38126-abinit-gene-0.0, augustus_masked-scaffold25777-abinit-gene-0.0, g9956, g76172, g58496, g71438, g18958, snap_masked-scaffold11783-abinit-gene-0.4, maker-scaffold17814-augustus-gene-0.1, maker-scaffold03748-augustus-gene-0.13, g13121, maker-scaffold01594-augustus-gene-0.21, g26178, snap_masked-scaffold00369-abinit-gene-0.14, maker-scaffold04021-augustus-gene-0.19, g61684,
snap_masked-scaffold00205-abinit-gene-1.18, maker-scaffold02710-augustus-gene-0.16, g65975, maker-scaffold11274-augustus-gene-0.7, g44417, g23975, maker-scaffold00862-augustus-gene-0.49, augustus_masked-scaffold08148-abinit-gene-0.0, g31865, g52330, maker-scaffold00154-augustus-gene-1.28, g10404, maker-scaffold08983-augustus-gene-0.11, g3440, maker-scaffold26399-augustus-gene-0.2, maker-scaffold07398-augustus-gene-0.14, g49070, g6598, maker-scaffold01791-snap-gene-0.36, g57293, g43319, g63537, augustus_masked-scaffold13590-abinit-gene-0.0, maker-scaffold08165-augustus-gene-0.10, maker-scaffold00220-augustus-gene-0.24,
g14495, maker-scaffold14926-augustus-gene-0.5, g62220, maker-scaffold06485-snap-gene-0.18, g36323, maker-scaffold06946-augustus-gene-0.5, g13597, g40630, g24407, maker-scaffold00965-augustus-gene-0.44, g34982, g46226, g69741, g9745, snap_masked-scaffold15757-abinit-gene-0.3, augustus_masked-scaffold00073-abinit-gene-0.7, snap_masked-scaffold00665-abinit-gene-0.26, g23277, g42544, g475, g35864, g46921, g26925, g52855, g60281,
g43987, maker-scaffold13887-snap-gene-0.3, maker-scaffold11331-snap-gene-0.13, g49605, g60312, g26174, g5628, g19347, maker-scaffold00166-augustus-gene-1.37, maker-scaffold00202-snap-gene-0.32, g47308, maker-scaffold00960-snap-gene-0.43, g50213, maker-scaffold02825-augustus-gene-0.31, g62366, g60504, g7931, g30586, g24771, g77986, g5243, g57912, maker-scaffold08446-snap-gene-0.15, g76258, maker-scaffold03000-augustus-gene-0.20,
g76528, g63034, maker-scaffold01549-augustus-gene-0.33, g68613, g22189, g5223, g30197, g15069, g55188, g28321, g30001, g65767, g68246, augustus_masked-scaffold21296-abinit-gene-0.0, g25692, g24451, g26074, augustus_masked-scaffold14610-abinit-gene-0.0, g31330, maker-scaffold02841-augustus-gene-0.28, augustus_masked-scaffold02717-abinit-gene-0.5, maker-scaffold02367-augustus-gene-0.18, g37981, g20668, augustus_masked-scaffold01013-abinit-gene-0.9,
g12488, g66462, maker-scaffold19685-augustus-gene-0.3, g1772, g47341, g933, g26726, g14769, g27026, augustus_masked-scaffold01843-abinit-gene-0.9, maker-scaffold12625-augustus-gene-0.12, g72152, g9117, g64108, maker-scaffold03857-augustus-gene-0.22, snap_masked-scaffold27289-abinit-gene-0.2, g59827, g15936, g45453, maker-scaffold11475-snap-gene-0.10, g28660, g3764, snap_masked-scaffold12397-abinit-gene-0.6, g12954, g42933,
g13455, g34311, g18873, g67746, g63923, maker-scaffold00139-augustus-gene-1.25, g24670, g53902, g47799, g33203, g38420, g46335, maker-scaffold00706-snap-gene-0.39, g17188, augustus_masked-scaffold01117-abinit-gene-0.5, augustus_masked-scaffold00074-abinit-gene-1.5, g2963, g54565, g7150, g30086, snap_masked-scaffold01740-abinit-gene-0.14, snap_masked-scaffold23271-abinit-gene-0.1, g59554, g28774, g66374,
maker-scaffold04174-augustus-gene-0.17, g33266, g52939, maker-scaffold02421-augustus-gene-0.12, maker-scaffold03679-snap-gene-0.21, g38033, g13579, g21141, g33155, snap_masked-scaffold02705-abinit-gene-0.28, g59047, augustus_masked-scaffold00866-abinit-gene-0.11, g38489, g2849, maker-scaffold00478-augustus-gene-0.35, maker-scaffold03149-augustus-gene-0.22, augustus_masked-scaffold02789-abinit-gene-0.3, g6681, maker-scaffold10324-augustus-gene-0.6, g11509, g24917, g58172, augustus_masked-scaffold00675-abinit-gene-0.0, augustus_masked-scaffold06329-abinit-gene-0.0, maker-scaffold01355-augustus-gene-0.32,
g13226, g10102, g44788, maker-scaffold03877-augustus-gene-0.17, g70452, g50111, g5726, g11354, g913, g25928, maker-scaffold04745-augustus-gene-0.13, g31158, g66141, maker-scaffold01886-augustus-gene-0.21, g46431, snap_masked-scaffold09410-abinit-gene-0.4, g73366, g50484, g50923, g10430, augustus_masked-scaffold01494-abinit-gene-0.0, augustus_masked-scaffold07557-abinit-gene-0.2, g52649, g45080, g57156,
g42134, g61287, augustus_masked-scaffold11407-abinit-gene-0.0, g25876, g19828, g319, maker-scaffold01174-augustus-gene-0.24, g74477, g56049, augustus_masked-scaffold05348-abinit-gene-0.4, g15812, g18175, maker-scaffold08970-augustus-gene-0.5, g11693, g35448, g35707, maker-scaffold00281-augustus-gene-0.34, maker-scaffold00715-snap-gene-0.36, g5505, g42925, maker-scaffold06599-snap-gene-0.18, maker-scaffold10140-augustus-gene-0.11, maker-scaffold01043-augustus-gene-0.22, maker-scaffold04558-snap-gene-0.13, maker-scaffold03218-snap-gene-0.23,
g59682, maker-scaffold00312-augustus-gene-0.51, maker-scaffold07188-augustus-gene-0.8, g21412, g76619, g67968, g16711, g42441, g8532, g38604, maker-scaffold00448-augustus-gene-1.15, g65012, g21012, g18416, maker-scaffold00293-augustus-gene-1.11, g3940, g30866, g44407, g43607, g54949, snap_masked-scaffold11393-abinit-gene-0.5, g70481, maker-scaffold02169-augustus-gene-0.32, g39379, g14909,
maker-scaffold00143-augustus-gene-1.24, maker-scaffold14022-snap-gene-0.7, snap_masked-scaffold00193-abinit-gene-0.31, maker-scaffold00050-snap-gene-0.38, snap_masked-scaffold02754-abinit-gene-0.17, maker-scaffold00213-snap-gene-1.28, g19038, maker-scaffold00237-snap-gene-0.37, g6576, g64439, g65988, augustus_masked-scaffold00534-abinit-gene-0.10, augustus_masked-scaffold06227-abinit-gene-0.2, maker-scaffold11145-augustus-gene-0.6, g60174, maker-scaffold15784-augustus-gene-0.4, g64458, g50602, g40465, g35764, maker-scaffold02012-augustus-gene-0.12, g11893, g29466, g5005, g47434,
g27, g63773, maker-scaffold10103-augustus-gene-0.9, g35763, g46922, maker-scaffold07572-augustus-gene-0.15, augustus_masked-scaffold11397-abinit-gene-0.0, g7261, g29903, augustus_masked-scaffold07932-abinit-gene-0.0, augustus_masked-scaffold06246-abinit-gene-0.3, g39431, g35096, maker-scaffold13059-snap-gene-0.14, maker-scaffold00739-augustus-gene-0.46, maker-scaffold00974-augustus-gene-0.31, maker-scaffold01783-snap-gene-0.30, maker-scaffold11263-augustus-gene-0.3, g54521, g45053, g52371, maker-scaffold00437-augustus-gene-1.15, g41780, g77000, g6766,
g6034, maker-scaffold00957-augustus-gene-0.44, g35656, g32392, g10580, g8573, g23312, snap_masked-scaffold03468-abinit-gene-0.20, augustus_masked-scaffold03679-abinit-gene-0.5, g45288, maker-scaffold00348-augustus-gene-1.16, g58578, augustus_masked-scaffold00045-abinit-gene-1.1, maker-scaffold02257-augustus-gene-0.35, maker-scaffold30731-snap-gene-0.2, g49228, g62274, augustus_masked-scaffold17875-abinit-gene-0.3, g13580, g75921, g38572, g42819, g6710, maker-scaffold00003-augustus-gene-3.12, augustus_masked-scaffold05615-abinit-gene-0.3,
g31208, g2044, g29897, g52585, g50490, augustus_masked-scaffold04073-abinit-gene-0.3, maker-scaffold00156-augustus-gene-0.29, g59639, g50402, g8572, g52217, g67413, g26200, g15898, g8786, maker-scaffold06447-augustus-gene-0.14, maker-scaffold01438-augustus-gene-0.23, maker-scaffold18892-augustus-gene-0.4, maker-scaffold12087-augustus-gene-0.4, g13217, maker-scaffold06013-augustus-gene-0.14, g11236, g72526, snap_masked-scaffold02060-abinit-gene-0.13, g74352,
maker-scaffold18459-snap-gene-0.3, maker-scaffold05977-snap-gene-0.21, g9321, maker-scaffold00978-augustus-gene-0.39, g16540, g58853, g40302, g24602, g70779, g26377, g61838, g12850, g14371, g533, maker-scaffold06327-augustus-gene-0.9, g55279, g71960, g24712, g22931, g66859, snap_masked-scaffold06951-abinit-gene-0.8, maker-scaffold02530-snap-gene-0.34, g63880, g35017, maker-scaffold01954-snap-gene-0.30,
g67752, augustus_masked-scaffold10835-abinit-gene-0.1, g13176, maker-scaffold01331-augustus-gene-0.27, maker-scaffold11403-augustus-gene-0.8, g31660, maker-scaffold01509-augustus-gene-0.22, g24798, g37480, g46475, g38838, g11263, maker-scaffold04946-augustus-gene-0.13, snap_masked-scaffold12963-abinit-gene-0.4, augustus_masked-scaffold04122-abinit-gene-0.5, g21466, maker-scaffold12161-augustus-gene-0.3, g22027, g23561, maker-scaffold14094-augustus-gene-0.6, g23593, g60911, g53757, maker-scaffold01523-augustus-gene-0.18, g77800
